Lipoprotein biosynthesis (signal peptide cleavage) in Methylobacterium planeticum

Class: Protein modification. Proteins placed by automatic annotation (unreviewed entries).

Other members. Genes: lspA (F6X51_02500, A0A6N6MWD2)
